Organism: Vreelandella subglaciescola. Proteins placed by automatic annotation (unreviewed entries).

Sub-pathway: glycine from L-threonine
Step 1 of 2: L-threonine 3-dehydrogenase (EC 1.1.1.103). Genes: tdh (SAMN05878437_2283, A0A1M7HQQ5)
  L-threonine + NAD(+) = (2S)-2-amino-3-oxobutanoate + NADH + H(+) [RHEA:13161]
Step 2 of 2: glycine C-acetyltransferase (EC 2.3.1.29). Genes: kbl (SAMN05878437_2282, A0A1M7HRJ7)
  glycine + acetyl-CoA = (2S)-2-amino-3-oxobutanoate + CoA [RHEA:20736]

Pathway: L-threonine degradation via oxydo-reductase pathway (amino-acid degradation) in Vreelandella subglaciescola.
